# Arabinogalactan biosynthesis - Mycobacterium - Tsukamurella paurometabola
KEGG pathway tpr00572
Organism: Tsukamurella paurometabola (Prokaryotes > Bacteria > Actinomycetota > Tsukamurella)
Genes are placed on KEGG's reference pathway by orthology. The organism may not use every step.
Class: Metabolism > Glycan biosynthesis and metabolism

[Galactofuranan biosynthesis, decaprenyl phosphate + UDP-GlcNAc (+ dTDP-Rha/UDP-Galf) => GL-5 (module M00888, complete in this genome)]
1. Decaprenol phosphate + UDP-N-acetyl-D-glucosamine => GlcNAc-pyrophosphoryldecaprenol. UDP-N-acetyl-D-glucosamine + Decaprenol phosphate <=> UMP + GlcNAc-pyrophosphoryldecaprenol (R12075, EC 2.7.8.35). Catalysed by UDP-GlcNAc:undecaprenyl-phosphate/decaprenyl-phosphate GlcNAc-1-phosphate transferase: Tpau_1247.
2. GlcNAc-pyrophosphoryldecaprenol + dTDP-L-rhamnose => Rhamnosyl-N-acetyl-glucosaminyl-decaprenyl diphosphate. dTDP-L-rhamnose + GlcNAc-pyrophosphoryldecaprenol <=> dTDP + Rhamnosyl-N-acetyl-glucosaminyl-decaprenyl diphosphate (R12077, EC 2.4.1.289). Catalysed by N-acetylglucosaminyl-diphospho-decaprenol L-rhamnosyltransferase: Tpau_1063.
3. Rhamnosyl-N-acetyl-glucosaminyl-decaprenyl diphosphate + UDP-alpha-D-galactofuranose => Glycolipid 3. UDP-alpha-D-galactofuranose + Rhamnosyl-N-acetyl-glucosaminyl-decaprenyl diphosphate <=> UDP + Glycolipid 3 (R12078, EC 2.4.1.287). Catalysed by rhamnopyranosyl-N-acetylglucosaminyl-diphospho-decaprenol beta-1,3/1,4-galactofuranosyltransferase: Tpau_4102.
4. Glycolipid 3 => Glycolipid 4. UDP-alpha-D-galactofuranose + Glycolipid 3 <=> UDP + Glycolipid 4 (R12079, EC 2.4.1.287). Catalysed by rhamnopyranosyl-N-acetylglucosaminyl-diphospho-decaprenol beta-1,3/1,4-galactofuranosyltransferase: Tpau_4102.
5. Glycolipid 4 => Glycolipid 5. UDP-alpha-D-galactofuranose + Glycolipid 4 <=> UDP + Glycolipid 5 (R12080, EC 2.4.1.288). Catalysed by galactofuranosylgalactofuranosylrhamnosyl-N-acetylglucosaminyl-diphospho-decaprenol beta-1,5/1,6-galactofuranosyltransferase: Tpau_0162.

[Further reactions]
  AGP + Trehalose monomycolate => mAGP. Trehalose monomycolate + AGP <=> alpha,alpha-Trehalose + mAGP (R13278, EC 2.3.1.-). Catalysed by diacylglycerol O-acyltransferase / trehalose O-mycolyltransferase / mycolyltransferase Ag85: Tpau_0179, Tpau_0180.

[Other genes on the map]
  Tpau_4138: cell wall arabinan synthesis protein [K11385; EC 2.4.2.-]
  Tpau_4139: cell wall arabinan synthesis protein [K11386; EC 2.4.2.-]
  Tpau_4121: arabinosyltransferase AftA [K13686; EC 2.4.2.46]
  Tpau_0165: arabinosyltransferase AftB [K13687; EC 2.4.2.-]
  Tpau_1896: Protein of unknown function DUF2029 [K16647; EC 2.4.2.47]
  Tpau_0418: coagulation factor 5/8 type domain protein [K16648; EC 2.4.2.-]
  Tpau_1061: cell wall biosynthesis protein [K27775]

[Modules complete in this genome]
  Galactofuranan biosynthesis, decaprenyl phosphate + UDP-GlcNAc (+ dTDP-Rha/UDP-Galf) => GL-5 (M00888)
